Cornified envelope formation - Gallus gallus (chicken)
KEGG pathway gga04382
Organism: Gallus gallus (chicken) (Eukaryotes > Animals > Birds > Galliformes)
Derived from the reference map by orthology, which does not show that the pathway is active here.
Class: Organismal Systems > Development and regeneration

Interactions and regulation (reference wiring, genes placed by orthology):
  Ultra-long-chain omega-hydroxy fatty acid binds the complex of KRT75L4 group (KRT75L4, KRT7, KRT5, KRT6A, KRT75, KRT8, KRT75L2, KRT80, KRT75L1, KRT71, 107055419 [KRT2], 112529929 [KRT2], 426897 [KRT2], 768978 [KRT2]) + DSG2/DSG4.

Genes:
  SPTLC2 (423379): serine palmitoyltransferase 2 [K00654; EC 2.3.1.50]
  SPTLC1 (426145): serine palmitoyltransferase 1 [K00654; EC 2.3.1.50]
  SPTLC3 (768538): serine palmitoyltransferase 3 [K00654; EC 2.3.1.50]
  UGCG (427335): ceramide glucosyltransferase [K00720; EC 2.4.1.80]
  107050229: glucosylceramidase-like isoform X1 [K01201; EC 3.2.1.45]
  FURIN (395457): furin precursor [K01349; EC 3.4.21.75]
  CAPN11 (396240): calpain-1 catalytic subunit [K01367; EC 3.4.22.52]
  CAPN1 (693249): calpain-1 catalytic subunit [K01367; EC 3.4.22.52]
  BLMH (395996): bleomycin hydrolase [K01372; EC 3.4.22.40]
  PADI3 (395910): protein-arginine deiminase type-3 [K01481; EC 3.5.3.15]
  PADI1 (428171): protein-arginine deiminase type-1 [K01481; EC 3.5.3.15]
  PADI2 (428172): protein-arginine deiminase type-2 [K01481; EC 3.5.3.15]
  HAL (378924): histidine ammonia-lyase [K01745; EC 4.3.1.3]
  PPP2R2B (416350): serine/threonine-protein phosphatase 2A 55 kDa regulatory subunit [K04354]
  PPP2R2A (419523): serine/threonine-protein phosphatase 2A 55 kDa regulatory subunit [K04354]
  PPP2R2C (422858): protein phosphatase 2, regulatory subunit B, gamma isoform X2 [K04354]
  PPP2R2D (423970): serine/threonine-protein phosphatase 2A 55 kDa regulatory subunit [K04354]
  PPP2CB (396021): serine/threonine-protein phosphatase 2A catalytic subunit alpha isoform [K04382; EC 3.1.3.16]
  PPP2CA (416318): serine/threonine-protein phosphatase 2A catalytic subunit alpha isoform [K04382; EC 3.1.3.16]
  KDSR (420902): 3-ketodihydrosphingosine reductase [K04708; EC 1.1.1.102]
  TGM3 (419215): protein-glutamine gamma-glutamyltransferase E isoform X2 [K05620; EC 2.3.2.13]
  GGGT5L (101749664): protein-glutamine gamma-glutamyltransferase 5-like [K05622; EC 2.3.2.13]
  ABCA12 (424011): ATP-binding cassette sub-family [K05646]
  TJP1 (415388): tight junction protein ZO-1 isoform X1 [K05701]
  CLDN22 (100858888): claudin-22-like [K06087]
  100858925: claudin-22-like [K06087]
  CLDN34 (101749507): claudin-34 [K06087]
  CLDN5 (374028): claudin-5 [K06087]
  CLDN3 (374029): claudin-3 [K06087]
  CLDN4 (395144): claudin-4 [K06087]
  CLDN9 (417474): claudin-3 [K06087]
  CLDN10 (418790): claudin-10 isoform 1 precursor [K06087]
  CLDN2 (422292): claudin-2 [K06087]
  CLDN15 (424768): claudin-15 isoform X2 [K06087]
  CLDN1 (424910): claudin-1 [K06087]
  CLDN11 (424990): claudin-11 [K06087]
  CLDN17 (427973): claudin-8 [K06087]
  CLDN8 (427974): claudin-8 [K06087]
  CLDN14 (427982): claudin-14 [K06087]
  CLDN25 (428245): putative claudin-25 [K06087]
  CLDN23 (428756): claudin-23 [K06087]
  CLDN18 (429135): claudin-18 isoform X2 [K06087]
  CLDN16 (429147): claudin-16 [K06087]
  CLDN19 (769245): claudin-19 [K06087]
  CLDN16L (769267): claudin-16-like [K06087]
  CLDN20 (769340): claudin-20 [K06087]
  CLDN12 (771872): claudin-12 [K06087]
  OCLN (396026): occludin [K06088]
  COL4A1 (395530): collagen alpha-1(IV) chain precursor [K06237]
  COL4A2 (418752): collagen alpha-2(IV) chain precursor [K06237]
  COL4A5 (422348): collagen alpha-5(IV) chain isoform X1 [K06237]
  COL4A6 (422350): collagen alpha-6(IV) chain isoform X2 [K06237]
  COL4A3 (424797): collagen alpha-3(IV) chain isoform X1 [K06237]
  COL4A4 (424799): collagen alpha-4(IV) chain isoform X1 [K06237]
  LAMA5 (428148): laminin subunit alpha-5 isoform X1 [K06240]
  LAMA3 (428524): laminin subunit alpha-3 isoform X3 [K06240]
  LAMB3 (428268): laminin subunit beta-3 [K06244]
  LAMC2 (408043): laminin subunit gamma-2 [K06246]
  ITGA6 (396226): integrin alpha-6 precursor [K06485]
  ITGB4 (417374): integrin beta-4 isoform X1 [K06525]
  DSG2 (428529): desmoglein 2 [K07597]
  DSG4 (428528): desmoglein 4 [K07599]
  COL17A1 (396503): collagen type XVII alpha [K07603]
  100857659: keratin, type I cytoskeletal 16 isoform X3 [K07604]
  KRT17 (100858439): keratin 17 [K07604]
  KRT18 (101749333): keratin, type I cytoskeletal 18 [K07604]
  121107692: type I keratin, acidic [K07604]
  KRT24 (395861): keratin, type I cytoskeletal 19 [K07604]
  KRT14 (408039): keratin, type I cytoskeletal 14 [K07604]
  KRT13 (408040): keratin, type I cytoskeletal 15 [K07604]
  KRTC42L (420039): keratin, type I cytoskeletal 19 [K07604]
  KRT9 (420041): keratin, type I cytoskeletal 19 isoform X2 [K07604]
  KRT23 (420044): keratin, type I cytoskeletal 23 [K07604]
  KRT40 (420045): keratin, type I cytoskeletal 20 [K07604]
  KRT10 (771977): keratin, type I cytoskeletal 13 [K07604]
  771995: keratin, type I cytoskeletal 19 [K07604]
  772080: keratin, type I cytoskeletal 19 [K07604]
  KRT75L4 (100858302): keratin, type II cytoskeletal 6B-like [K07605]
  107055419: keratin, type II cytoskeletal 7-like [K07605]
  112529929: keratin, type II cytoskeletal 4-like [K07605]
  KRT7 (395772): keratin, type II cytoskeletal cochleal [K07605]
  KRT5 (407779): keratin, type II cytoskeletal 5 [K07605]
  KRT6A (408041): keratin 6A [K07605]
  KRT75 (408042): keratin 75 [K07605]
  KRT8 (426896): keratin, type II cytoskeletal 8 [K07605]
  426897: keratin, type II cuticular Hb4 isoform X1 [K07605]
  KRT75L2 (431299): keratin, type II cytoskeletal 4-like [K07605]
  KRT80 (431302): keratin, type II cytoskeletal 80 [K07605]
  KRT75L1 (768880): keratin, type II cytoskeletal 3-like [K07605]
  KRT71 (768881): LOW QUALITY PROTEIN: keratin, type II cytoskeletal 3-like [K07605]
  768978: keratin, type II cytoskeletal cochleal-like isoform X1 [K07605]
  ST14 (419731): suppressor of tumorigenicity 14 protein isoform X3 [K08670; EC 3.4.21.109]
  PCSK6 (395454): proprotein convertase subtilisin/kexin type 6 isoform X1 [K08672; EC 3.4.21.-]
  EPHX2 (421999): bifunctional epoxide hydrolase 2 [K08726; EC 3.3.2.10, 3.1.3.76]
  SLC27A4 (417220): long-chain fatty acid transport protein 4 [K08745; EC 6.2.1.-]
  SLC27A1 (426008): long-chain fatty acid transport protein 1 [K08745; EC 6.2.1.-]
  JUP (429710): junction plakoglobin [K10056]
  ELOVL1 (424564): elongation of very long chain fatty acids protein 1 [K10247; EC 2.3.1.199]
  ELOVL4 (421850): elongation of very long chain fatty acids protein 4 [K10249; EC 2.3.1.199]
  DSP (420869): desmoplakin isoform X4 [K10381]
  DST (421884): dystonin isoform X25 [K10382]
  EVPL (427805): envoplakin [K10383]
  PPL (408044): periplakin [K10386]
  PKP1 (421158): plakophilin-1 isoform X2 [K10387]
  107050955: plectin [K10388]
  PPP2R3B (418670): serine/threonine-protein phosphatase 2A regulatory subunit B'' subunit beta isoform X1 [K11583]
  PPP2R3C (423324): serine/threonine-protein phosphatase 2A regulatory subunit B'' subunit gamma isoform X2 [K11583]
  PPP2R3A (424733): serine/threonine-protein phosphatase 2A regulatory subunit B'' subunit alpha isoform X2 [K11583]
  PPP2R5D (421250): serine/threonine-protein phosphatase 2A 56 kDa regulatory subunit delta isoform isoform X1 [K11584]
  PPP2R5A (421372): serine/threonine-protein phosphatase 2A 56 kDa regulatory subunit alpha isoform [K11584]
  PPP2R5C (423460): serine/threonine-protein phosphatase 2A 56 kDa regulatory subunit gamma isoform [K11584]
  PPP2R5E (423512): serine/threonine-protein phosphatase 2A 56 kDa regulatory subunit epsilon isoform isoform X1 [K11584]
  PKP2 (418130): plakophilin 2 [K12642]
  ABHD4 (420673): 1-acylglycerol-3-phosphate O-acyltransferase ABHD5 [K13699; EC 2.3.1.51]
  COL7A1 (427584): collagen type VII alpha [K16628]
  PNPLA1 (428259): patatin-like phospholipase domain-containing protein 1 [K16813; EC 2.3.1.296]
  GBA2 (100859407): non-lysosomal glucosylceramidase [K17108; EC 3.2.1.45]
  S100A10A (396506): protein S100-A10 [K17274]
  CYP4F11 (100859277): cytochrome P450 4F49 precursor [K17731; EC 1.14.14.177]
  SCFN (101751678): scaffoldin [K18626]
  ALOX15B (425997): hydroperoxide isomerase ALOXE3 [K18684; EC 4.2.1.152, 5.4.4.7]
  S100A7A (101747386): protein S100-A9-like [K21128]
  S100F (426356): protein MRP-126 [K21128]
  S100A1 (100858258): protein S100-A1 [K23758]
  S100A4 (101747315): protein S100-A4 [K23761]
  S100A6 (373951): protein S100-A6 [K23764]
  S100A11 (396075): protein S100-A11 [K23765]
  S100A14 (107055135): protein S100-A14 [K23767]
  S100A16 (100859094): protein S100-A16 [K23768]
  CERS3 (426648): ceramide synthase 3 isoform X2 [K24622; EC 2.3.1.297, 2.3.1.298]
  KAZN (426211): kazrin [K28344]
  PKP3 (422994): plakophilin 3 [K28841]
